Organism: Quercus lobata
Source: MapMan bin assignment (PLAZA 5.0)

Genes assigned to this bin (1):
- LHCA1 (chlorophyll a-b binding protein 6)

MapMan bin: Photosynthesis > photophosphorylation > photosystem I > LHC-I complex > component LHCa1
Identifier: 1.1.4.1.1
Parent bin: Photosynthesis > photophosphorylation > photosystem I > LHC-I complex
